L-histidine degradation into L-glutamate in Struthio camelus australis

Class: Amino-acid degradation. Proteins placed by automatic annotation (unreviewed entries).

Sub-pathway: N-formimidoyl-L-glutamate from L-histidine
Step 1 of 3: histidine ammonia-lyase (EC 4.3.1.3). Genes: N308_05440 (A0A093HEM2)
  L-histidine = trans-urocanate + NH4(+) [RHEA:21232]
Step 3 of 3: imidazolonepropionase (EC 3.5.2.7). Genes: N308_05441 (A0A093JQZ0)
  4-imidazolone-5-propanoate + H2O = N-formimidoyl-L-glutamate [RHEA:23660]

Not placed at a step:
Other members. Genes: N308_00937 (A0A093HNJ0)
